Organism: Blastomyces silverae. Proteins placed by automatic annotation (unreviewed entries).

Sub-pathway: L-threonine from L-aspartate
Step 2 of 5: aspartate-semialdehyde dehydrogenase (EC 1.2.1.11). Genes: EMPG_09905 (A0A0H1BG58)
  L-aspartate 4-semialdehyde + phosphate + NADP(+) = 4-phospho-L-aspartate + NADPH + H(+) [RHEA:24284]
Step 3 of 5: homoserine dehydrogenase (EC 1.1.1.3). Genes: EMPG_10404 (A0A0H1B455)
  L-homoserine + NADP(+) = L-aspartate 4-semialdehyde + NADPH + H(+) [RHEA:15761]
Step 4 of 5: homoserine kinase (EC 2.7.1.39). Genes: EMPG_15798 (A0A0H1BHV9)
  L-homoserine + ATP = O-phospho-L-homoserine + ADP + H(+) [RHEA:13985]

Not placed at a step:
Other members. Genes: EMPG_09820 (A0A0H1BIE8)

Pathway: L-threonine biosynthesis (amino-acid biosynthesis) in Blastomyces silverae.
